One subsystem of Gut microbiome atlas model msp_0085, a genome-scale metabolic model of unclassified Eisenbergiella (metagenomic species pangenome msp_0085): 18 reactions.
The model file names no subsystems; reactions are grouped by the subsystem or pathway that their identifiers have in BiGG, VMH, KEGG or MetaCyc, so a group may be only a fragment of its pathway.

1. L-Serine hydro-lyase (adding indoleglycerol-phosphate), EC 4.2.1.20
   L-Serine + indol -> H2O + L-Tryptophan  (cytosol)

2. L-Arogenate hydro-lyase (decarboxylating), EC 4.2.1.51, 4.2.1.91
   H+ + Pretyrosine -> H2O + CO2 + L-Phenylalanine  (cytosol)

3. Phosphoenolpyruvate:D-erythrose-4-phosphate, EC 2.5.1.54, 4.1.2.15
   H2O + Phosphoenolpyruvate + D-Erythrose4-phosphate -> Phosphate + H+ + DAHP  (cytosol)

4. 2-Dehydro-3-deoxy-D-arabino-heptonate 7-phosphate phosphate-lyase, EC 4.2.3.4, 4.6.1.3
   DAHP -> Phosphate + H+ + 5-Dehydroquinate  (cytosol)

5. 3-Dehydroquinate hydro-lyase, EC 4.2.1.10
   5-Dehydroquinate -> H2O + 3-Dehydroshikimate  (cytosol)

6. Shikimate:NADP+ 5-oxidoreductase, EC 1.1.1.25, 1.1.1.282
   NADP + Shikimate <-> NADPH + H+ + 3-Dehydroshikimate  (cytosol)

7. (1S,2R)-1-C-(indol-3-yl)glycerol 3-phosphate, EC 4.1.2.8, 4.2.1.20
   Glyceraldehyde3-phosphate + indol -> Indoleglycerol phosphate  (cytosol)

8. ATP:shikimate 3-phosphotransferase, EC 2.7.1.71
   ATP + Shikimate -> ADP + 3-phosphoshikimate  (cytosol)

9. Phosphoenolpyruvate:3-phosphoshikimate, EC 2.5.1.19
   Phosphoenolpyruvate + 3-phosphoshikimate <-> Phosphate + H+ + 5-O--1-Carboxyvinyl-3-phosphoshikimate  (cytosol)

10. 5-O-(1-Carboxyvinyl)-3-phosphoshikimate phosphate-lyase, EC 4.2.3.5
   5-O--1-Carboxyvinyl-3-phosphoshikimate -> Phosphate + H+ + Chorismate  (cytosol)

11. Chorismate pyruvate-lyase (amino-accepting), EC 4.1.3.27
   NH3 + Chorismate -> H2O + Pyruvate + H+ + Anthranilate  (cytosol)

12. N-(5-Phospho-D-ribosyl)anthranilate:pyrophosphate, EC 2.4.2.18
   Anthranilate + PRPP -> PPi + N-5-phosphoribosyl-anthranilate  (cytosol)

13. N-(5-Phospho-beta-D-ribosyl)anthranilate ketol-isomerase, EC 5.3.1.24
   N-5-phosphoribosyl-anthranilate <-> 1-(2-carboxyphenylamino)-1-deoxyribulose 5-phosphate  (cytosol)

14. 1-(2-Carboxyphenylamino)-1-deoxy-D-ribulose-5-phosphate, EC 4.1.1.48
   H+ + 1-(2-carboxyphenylamino)-1-deoxyribulose 5-phosphate -> H2O + CO2 + Indoleglycerol phosphate  (cytosol)

15. Chorismate pyruvate-lyase (amino-accepting), EC 4.1.3.27
   L-Glutamine + Chorismate -> Pyruvate + L-Glutamate + H+ + Anthranilate  (cytosol)

16. Chorismate pyruvatemutase, EC 5.4.99.5
   Chorismate -> Prephenate  (cytosol)

17. Prephenate hydro-lyase (decarboxylating), EC 4.2.1.51, 4.2.1.91
   H+ + Prephenate -> H2O + CO2 + Phenylpyruvate  (cytosol)

18. Prephenate:NAD+ oxidoreductase(decarboxylating), EC 1.3.1.12, 1.3.1.43, 1.3.1.52
   NAD + Prephenate -> NADH + CO2 + p-hydroxyphenylpyruvate  (cytosol)

Subsystem: Phenylalanine, tyrosine and tryptophan biosynthesis